Organism: Oryza punctata

Inferred computationally, by protein orthology, from the curated rice pathway; names of forms and residue numbers follow that pathway's proteins.

Steps in order:

1. Folatepolyglutamate(n)
Reaction: a folylpolyglutamate(n+1) -> L-Glu + a folylpolyglutamate(n)
Compartment: cytosol
Enzyme or catalyst: OPUNC05G20410, gamma-glutamyl-peptidase activity (EC 3.4.19.9)
Where:
  L-Glu = L-glutamate(1-)
Leads to: step 2

2. a folylpolyglutamate(n)+L-glutamate+ATP->a folylpolyglutamate(n+1)+phosphate+ADP
Reaction: a folylpolyglutamate(n) + L-Glu + ATP -> a folylpolyglutamate(n+1) + Pi + ADP
Compartment: cytosol
Enzyme or catalyst: tetrahydrofolate synthase, tetrahydrofolylpolyglutamate synthase activity (EC 6.3.2.17)
Where:
  tetrahydrofolate synthase = any of OPUNC10G13430, Homologues of folylpolyglutamate synthase (LOC_OS03G02030.1)
  Homologues of folylpolyglutamate synthase (LOC_OS03G02030.1) = any of OPUNC03G00790, OPUNC07G09400
Leads to: step 1

Genes (4): OPUNC03G00790, OPUNC05G20410, OPUNC07G09400, OPUNC10G13430

Name of the pathway: Folate polyglutamylation II
Plant Reactome R-OPU-1119484; GO: tetrahydrofolylpolyglutamate biosynthetic process (GO:0046901)

Parent pathway: Cofactor biosyntheses